# Non-homologous end-joining - Perca flavescens (yellow perch)
KEGG pathway pflv03450
Organism: Perca flavescens (yellow perch) (Eukaryotes > Animals > Fishes > other Teleostei)
Genes are placed on KEGG's reference pathway by orthology. The organism may not use every step.
Class: Genetic Information Processing > Replication and repair

Nonhomologous end joining (NHEJ) eliminates DNA double-strand breaks (DSBs) by direct ligation. NHEJ involves binding of the KU heterodimer to double-stranded DNA ends, recruitment of DNA-PKcs (MRX complex in yeast), processing of ends, and recruitment of the DNA ligase IV (LIG4)-XRCC4 complex, which brings about ligation. A recent study shows that bacteria accomplish NHEJ using just two proteins (Ku and DNA ligase), whereas eukaryotes require many factors. NHEJ repairs DSBs at all stages of the cell cycle, bringing about the ligation of two DNA DSBs without the need for sequence homology, and so is error-prone.

Genes
* dntt (114572599): DNA nucleotidylexotransferase isoform X1 [K00977; EC 2.7.7.31]
* poll (114569009): DNA polymerase lambda [K03512; EC 2.7.7.7, 4.2.99.-]
* polm (114571149): DNA-directed DNA/RNA polymerase mu isoform X1 [K03513; EC 2.7.7.7]
* fen1 (114549443): flap endonuclease 1 [K04799; EC 3.1.-.-]
* 114564907: probable flap endonuclease 1 homolog isoform X1 [K04799; EC 3.1.-.-]
* prkdc (114548975): DNA-dependent protein kinase catalytic subunit [K06642; EC 2.7.11.1]
* lig4 (114550776): DNA ligase 4 [K10777; EC 6.5.1.1]
* mre11a (114551990): double-strand break repair protein MRE11 [K10865]
* rad50 (114566669): DNA repair protein RAD50 [K10866; EC 3.6.-.-]
* xrcc6 (114548069): X-ray repair cross-complementing protein 6 [K10884]
* xrcc5 (114563801): X-ray repair cross-complementing protein 5 [K10885]
* xrcc4 (114555914): DNA repair protein XRCC4 isoform X1 [K10886]
* xrcc4 (114571589): DNA repair protein XRCC4-like [K10886]
* dclre1c (114550401): LOW QUALITY PROTEIN: protein artemis [K10887; EC 3.1.-.-]
* nhej1 (114551016): non-homologous end-joining factor 1 isoform X1 [K10980]
